# Redox homeostasis > thiol-based redox regulation > thioredoxin activities > X-type thioredoxin

Organism: Digitaria exilis
Source: MapMan bin assignment (PLAZA 5.0)

Genes assigned to this bin (2):
- Dexi7A01G0022950
- Dexi7B01G0023660

Identifier: 10.4.3.4
Parent bin: Redox homeostasis > thiol-based redox regulation > thioredoxin activities
